# Mitophagy - animal - Aphelocoma coerulescens (scrub jay)
KEGG pathway acoe04137
Organism: Aphelocoma coerulescens (scrub jay) (Eukaryotes > Animals > Birds > Passeriformes)
Projected from a reference pathway through KEGG orthologs, so not all of it need apply to this organism.
Only part of this genome's gene assignments is listed here.
Class: Cellular Processes > Transport and catabolism

## Interactions and regulation (reference wiring, genes placed by orthology)
AMFR activates the complex of UBA52 group (UBA52, RPS27A, UBB, UBC) + MFN1 group (MFN1, MFN2, RHOT1, FKBP8, TOMM70, 138116575 [FKBP8]) by ubiquitination.
SMURF1/SMURF2 activates the complex of UBA52 group + MFN1 group by ubiquitination.
TRAF2 activates the complex of UBA52 group + MFN1 group by ubiquitination.
The complex of PINK1 + TOMM40L/138101355 [TOM40] + TOMM70 + TOMM20 + TOMM7 activates SIAH1, ARIH1 and BECN1.
The complex of PINK1 + TOMM40L/138101355 [TOM40] + TOMM70 + TOMM20 + TOMM7 activates PRKN by phosphorylation.
ARIH1 activates the complex of UBA52 group + MFN1 group by ubiquitination.
SIAH1 activates the complex of UBA52 group + MFN1 group by ubiquitination.
PRKN activates the complex of UBA52 group + MFN1 group by ubiquitination.
PRKN inhibits MFN2.
PINK1 activates BCL2L1 by phosphorylation.
BCL2L1 inhibits PGAM5.
PGAM5 inhibits FUNDC1 by dephosphorylation.
FUNDC1 binds GABARAPL1 group (GABARAPL1, GABARAPL2, MAP1LC3C, MAP1LC3B, MAP1LC3A, 138101557 [GABARAP], 138101559 [GABARAP]).
HUWE1 activates the complex of UBA52 group + MFN1 group by ubiquitination.
MUL1/138114923 [MUL1] activates the complex of UBA52 group + MFN1 group by ubiquitination.
TBK1 activates SQSTM1, CALCOCO2 and OPTN by phosphorylation.
CALCOCO2 binds GABARAPL1 group.
SQSTM1 binds GABARAPL1 group.
OPTN binds GABARAPL1 group.
USP8 activates PRKN.
USP15 inhibits MFN1 group.
MFN1 group binds TAX1BP1, SQSTM1, CALCOCO2, OPTN and NBR1.
TAX1BP1 binds GABARAPL1 group.
NBR1 binds GABARAPL1 group.
USP30 inhibits MFN1 group.
CSNK2A2/CSNK2A1/CSNK2B inhibits FUNDC1 by phosphorylation.
SRC inhibits FUNDC1 by phosphorylation.
ULK1 activates FUNDC1 and BNIP3 by phosphorylation.
BNIP3 binds GABARAPL1 group.
EIF2AK3 phosphorylates EIF2S1.
EIF2S1 activates ATF4.
ATF4 induces expression of PRKN.
HRAS group (HRAS, KRAS, NRAS, MRAS, RRAS2) indirectly activates HIF1A.
HIF1A induces expression of BNIP3.
MAPK10/MAPK8/MAPK9 activates JUN by phosphorylation.
E2F1 induces expression of BNIP3.
RELA represses expression of BNIP3.
FKBP8/138116575 [FKBP8] binds GABARAPL1 group.
MUL1/138114923 [MUL1] binds GABARAPL1 group.
SAMM50 binds GABARAPL1 group.
PHB2 binds GABARAPL1 group.
NLRX1 binds GABARAPL1 group.
MTX1/MTX3/MTX2 binds GABARAPL1 group.
RABGEF1 activates RAB5A/RAB5B/RAB5C.
The complex of MON1B/MON1A + CCZ1 activates RAB7A/RAB7B.
PRKN indirectly activates MITF and 138100359 [TFE3].
FIS1 activates TBC1D15/138100977 [TBC1D17].
TBC1D15/138100977 [TBC1D17] activates RAB7A/RAB7B.

## Genes
HRAS (138111391): GTPase HRas [K02833]
UBA52 (138099558): ubiquitin-large subunit ribosomal protein L40e [K02927]
RPS27A (138107538): ubiquitin-small subunit ribosomal protein S27Ae [K02977]
CSNK2A2 (138117260): casein kinase II subunit alpha [K03097; EC 2.7.11.1]
CSNK2A1 (138120888): casein kinase II subunit alpha [K03097; EC 2.7.11.1]
CSNK2B (138100761): casein kinase II subunit beta [K03115]
TRAF2 (138119666): TNF receptor-associated factor 2 [K03173; EC 2.3.2.27]
EIF2S1 (138111587): translation initiation factor 2 subunit 1 [K03237]
ATF4 (138104030): cyclic AMP-dependent transcription factor ATF-4 [K04374]
MAPK10 (138109476): mitogen-activated protein kinase 8/9/10 (c-Jun N-terminal kinase) [K04440; EC 2.7.11.24]
MAPK8 (138112444): mitogen-activated protein kinase 8/9/10 (c-Jun N-terminal kinase) [K04440; EC 2.7.11.24]
MAPK9 (138117881): mitogen-activated protein kinase 8/9/10 (c-Jun N-terminal kinase) [K04440; EC 2.7.11.24]
JUN (138114280): transcription factor AP-1 [K04448]
TP53 (138100819): tumor protein p53 [K04451]
SIAH1 (138116845): E3 ubiquitin-protein ligase SIAH1 [K04506; EC 2.3.2.27]
PRKN (138108038): parkin [K04556; EC 2.3.2.31]
BCL2L1 (138121019): Bcl-2-like 1 (apoptosis regulator Bcl-X) [K04570]
SMURF1 (138118515): E3 ubiquitin ligase SMURF1/2 [K04678; EC 2.3.2.26]
SMURF2 (138120347): E3 ubiquitin ligase SMURF1/2 [K04678; EC 2.3.2.26]
SP1 (138099891): transcription factor Sp1 [K04684]
RELA (138100412): transcription factor p65 [K04735]
TBK1 (138100628): TANK-binding kinase 1 [K05410; EC 2.7.11.10]
PINK1 (138121418): PTEN induced putative kinase 1 [K05688; EC 2.7.11.1]
SRC (138120994): tyrosine-protein kinase Src [K05704; EC 2.7.10.2]
MFN2 (138121447): mitofusin 2 [K06030; EC 3.6.5.-]
SAMM50 (138104290): outer membrane protein insertion porin family [K07277]
KRAS (138104243): GTPase KRas [K07827]
NRAS (138098859): GTPase NRas [K07828]
RRAS2 (138111297): Ras-related protein R-Ras2 [K07830]
MRAS (138113117): Ras-related protein M-Ras [K07831]
RHOT1 (138119952): mitochondrial Rho GTPase 1 [K07870; EC 3.6.5.-]
RAB5A (138106531): Ras-related protein Rab-5A [K07887]
RAB5B (138100960): Ras-related protein Rab-5B [K07888]
RAB5C (138099201): Ras-related protein Rab-5C [K07889]
RAB7A (138117292): Ras-related protein Rab-7A [K07897; EC 3.6.5.2]
RAB7B (138098870): Ras-related protein Rab-7B [K07898]
HIF1A (138111943): hypoxia-inducible factor 1 alpha [K08268]
BECN1 (138099138): beclin [K08334]
138101557: GABA(A) receptor-associated protein [K08341]
138101559: GABA(A) receptor-associated protein [K08341]
GABARAPL1 (138104275): GABA(A) receptor-associated protein [K08341]
GABARAPL2 (138116801): GABA(A) receptor-associated protein [K08341]
UBB (138119290): ubiquitin B/C [K08770]
UBC (138120463): ubiquitin B/C [K08770]
EIF2AK3 (138110069): eukaryotic translation initiation factor 2-alpha kinase 3 [K08860; EC 2.7.11.1]
138100359: transcription factor E3 [K09105]
FOXO3 (138108403): forkhead box protein O3 [K09408]
MITF (138117297): microphthalmia-associated transcription factor [K09455]
FKBP8 (138099556): FK506-binding protein 8 [K09574; EC 5.2.1.8]
138116575: FK506-binding protein 8 [K09574; EC 5.2.1.8]
MAP1LC3C (138107242): microtubule-associated protein 1 light chain [K10435]
MAP1LC3B (138117136): microtubule-associated protein 1 light chain [K10435]
MAP1LC3A (138120826): microtubule-associated protein 1 light chain [K10435]
HUWE1 (138100307): E3 ubiquitin-protein ligase HUWE1 [K10592; EC 2.3.2.26]
AMFR (138117219): E3 ubiquitin-protein ligase AMFR [K10636; EC 2.3.2.36]
TOMM40L (138098531): mitochondrial import receptor subunit TOM40 [K11518]
138101355: mitochondrial import receptor subunit TOM40 [K11518]
USP8 (138116289): ubiquitin carboxyl-terminal hydrolase 8 [K11839; EC 3.4.19.12]
USP30 (138119168): ubiquitin carboxyl-terminal hydrolase 30 [K11851; EC 3.4.19.12]
ARIH1 (138116224): ariadne-1 [K11968; EC 2.3.2.31]
NLRX1 (138098260): NLR family member X1 [K12653]
138102792: transitional endoplasmic reticulum ATPase [K13525]
VCP (138103143): transitional endoplasmic reticulum ATPase [K13525]
SQSTM1 (138117967): sequestosome 1 [K14381]
BNIP3 (138112741): BCL2/adenovirus E1B 19 kDa protein-interacting protein 3 [K15464]
PGAM5 (138119474): serine/threonine-protein phosphatase PGAM5 [K15637; EC 3.1.3.16]
138114923: E3 ubiquitin-protein ligase MUL1 [K15688; EC 2.3.2.27]
MUL1 (138121469): E3 ubiquitin-protein ligase MUL1 [K15688; EC 2.3.2.27]
PHB2 (138111928): prohibitin 2 [K17081]
E2F1 (138120846): transcription factor E2F1 [K17454]
TOMM70 (138113266): mitochondrial import receptor subunit TOM70 [K17768]
TOMM20 (138108127): mitochondrial import receptor subunit TOM20 [K17770]
TOMM7 (138106473): mitochondrial import receptor subunit TOM7 [K17771]
MTX1 (138098492): metaxin [K17776]
MTX3 (138103558): metaxin [K17776]
MTX2 (138112939): metaxin [K17776]
ATG9B (138106093): autophagy-related protein 9 [K17907]
ATG9A (138113062): autophagy-related protein 9 [K17907]
FIS1 (138100820): mitochondrial fission 1 protein [K17969]
FUNDC1 (138114985): FUN14 domain-containing protein 1 [K17986]
NBR1 (138099145): next to BRCA1 gene 1 protein [K17987]
138100977: TBC1 domain family member 17-like [K19945]
OPTN (138121444): optineurin [K19946]
RABGEF1 (138120659): Rab5 GDP/GTP exchange factor [K20131]
TBC1D15 (138101353): TBC1 domain family member 15 [K20168]
MON1B (138100422): vacuolar fusion protein MON1 [K20195]
MON1A (138117417): vacuolar fusion protein MON1 [K20195]
USP15 (138100369): ubiquitin carboxyl-terminal hydrolase 15 [K21343; EC 3.4.19.12]
TAX1BP1 (138106502): Tax1-binding protein 1 [K21347]
CALCOCO2 (138099276): calcium-binding and coiled-coil domain-containing protein 2 [K21348]
MFN1 (138114816): mitofusin 1 [K21356; EC 3.6.5.-]
ULK1 (138119324): serine/threonine-protein kinase ULK1 [K21357; EC 2.7.11.1]
CCZ1 (138118591): vacuolar fusion protein CCZ1, animal type [K27045]
